Pathway: Glycine, serine and threonine metabolism - Paraclostridium bifermentans
KEGG pathway pbif00260
Organism: Paraclostridium bifermentans (Prokaryotes > Bacteria > Clostridia > Paraclostridium)
Projected from a reference pathway through KEGG orthologs, so not all of it need apply to this organism.
Only part of this genome's gene assignments is listed here.
Class: Metabolism > Amino acid metabolism

[Glycine cleavage system (module M00621, complete in this genome)]
1. Glycine + Lipoylprotein <=> [Protein]-S8-aminomethyldihydrolipoyllysine + CO2 (R03425, EC 1.4.4.2). Catalysed by glycine cleavage system P protein (glycine dehydrogenase) subunit 1: gcvPA (KXZ80_06935), gcvPA (KXZ80_09265); glycine cleavage system P protein (glycine dehydrogenase) subunit 2: gcvPB (KXZ80_06940), gcvPB (KXZ80_09260).
2. [Protein]-S8-aminomethyldihydrolipoyllysine + Tetrahydrofolate <=> Dihydrolipoylprotein + 5,10-Methylenetetrahydrofolate + Ammonia (R04125, EC 2.1.2.10). Catalysed by glycine cleavage system T protein (aminomethyltransferase): gcvT (KXZ80_06930).
3. Dihydrolipoylprotein => Lipoylprotein. Dihydrolipoylprotein + NAD+ <=> Lipoylprotein + NADH + H+ (R03815, EC 1.8.1.4). Catalysed by dihydrolipoyl dehydrogenase: lpdA (KXZ80_13925).
4. From the substrate of step 2: Glycine + Tetrahydrofolate => Ammonia + 5,10-Methylenetetrahydrofolate. Glycine + Tetrahydrofolate + NAD+ <=> 5,10-Methylenetetrahydrofolate + Ammonia + CO2 + NADH + H+ (R01221, EC 1.4.1.27). Catalysed by glycine cleavage system P protein (glycine dehydrogenase) subunit 1: gcvPA; glycine cleavage system P protein (glycine dehydrogenase) subunit 2: gcvPB; dihydrolipoyl dehydrogenase: lpdA; glycine cleavage system T protein (aminomethyltransferase): gcvT; glycine cleavage system H protein: gcvH (KXZ80_13895).

[Further reactions]
- L-Aspartate => 4-Phospho-L-aspartate. ATP + L-Aspartate <=> ADP + 4-Phospho-L-aspartate (R00480, EC 2.7.2.4). Catalysed by aspartate kinase: dapG (KXZ80_04395).
- 4-Phospho-L-aspartate => L-Aspartate 4-semialdehyde. L-Aspartate 4-semialdehyde + Orthophosphate + NADP+ <=> 4-Phospho-L-aspartate + NADPH + H+ (R02291, EC 1.2.1.11). Catalysed by aspartate-semialdehyde dehydrogenase: KXZ80_04770.
- Glycine <=> L-Serine. 5,10-Methylenetetrahydrofolate + Glycine + H2O <=> Tetrahydrofolate + L-Serine (R00945, EC 2.1.2.1). Catalysed by glycine hydroxymethyltransferase: KXZ80_13545.
- L-Serine => Pyruvate. L-Serine <=> Pyruvate + Ammonia (R00220, EC 4.3.1.17, 4.3.1.19). Catalysed by L-serine dehydratase: sdaAB (KXZ80_03295), sdaAA (KXZ80_03300); threonine dehydratase: ilvA (KXZ80_03285).
- O-Phospho-L-serine => L-Serine. O-Phospho-L-serine + H2O <=> L-Serine + Orthophosphate (R00582, EC 3.1.3.3). Catalysed by phosphoserine phosphatase: KXZ80_07985.
- Glycine <=> L-2-Amino-3-oxobutanoic acid. Acetyl-CoA + Glycine <=> CoA + L-2-Amino-3-oxobutanoic acid (R00371, EC 2.3.1.29). Catalysed by glycine C-acetyltransferase: bioF (KXZ80_10535), KXZ80_15620.
- L-Threonine => 2-Oxobutanoate. L-Threonine <=> 2-Oxobutanoate + Ammonia (R00996, EC 4.3.1.19). Catalysed by threonine dehydratase: ilvA.
- D-Glycerate => 2-Phospho-D-glycerate. D-Glycerate + ATP <=> 2-Phospho-D-glycerate + ADP (R08572, EC 2.7.1.165). Catalysed by glycerate 2-kinase: KXZ80_01875.
- 2-Phospho-D-glycerate <=> 3-Phospho-D-glycerate (R01518, EC 5.4.2.12). Catalysed by 2,3-bisphosphoglycerate-independent phosphoglycerate mutase: gpmI (KXZ80_01860).
- Links Trimethylamine and Betaine. Acetyl phosphate + Trimethylamine + Thioredoxin disulfide + H2O <=> Betaine + Orthophosphate + Thioredoxin (R07228, EC 1.21.4.4). Catalysed by glycine/sarcosine/betaine reductase complex component A: KXZ80_12185; glycine/sarcosine/betaine reductase complex component C subunit alpha: KXZ80_12170; glycine/sarcosine/betaine reductase complex component C subunit beta: KXZ80_12175; betaine reductase complex component B subunit alpha: KXZ80_10075; betaine reductase complex component B subunit beta: KXZ80_10070.

[Modules complete in this genome]
- Glycine cleavage system (M00621)
